Glycosphingolipid biosynthesis - globo and isoglobo series - Cryptotermes secundus (drywood termite)
KEGG pathway csec00603
Organism: Cryptotermes secundus (drywood termite) (Eukaryotes > Animals > Insects > other Insecta)
Derived from the reference map by orthology, which does not show that the pathway is active here.
Class: Metabolism > Glycan biosynthesis and metabolism

Reactions
- Lactosylceramide => Globotriaosylceramide. UDP-D-galactose + Lactosylceramide <=> UDP + Globotriaosylceramide (R05960, EC 2.4.1.228). Catalysed by lactosylceramide 4-alpha-galactosyltransferase: 111861228, 111864855, 111864876, 111864880.
- Globoside => Globotriaosylceramide. H2O + Globoside <=> N-Acetyl-D-galactosamine + Globotriaosylceramide (R05963, EC 3.2.1.52). Catalysed by hexosaminidase: Hexo2 (111866751), Hexo1 (111869359), 111874796.
- Galactosylgloboside => Globo-H. GDP-L-fucose + Galactosylgloboside <=> GDP + Globo-H (R05968, EC 2.4.1.69). Catalysed by galactoside 2-L-fucosyltransferase 1/2: 111866362, 111869870.
- Forssman antigen => Globoside. H2O + Forssman antigen <=> N-Acetyl-D-galactosamine + Globoside (R05966, EC 3.2.1.49). Catalysed by alpha-N-acetylgalactosaminidase: 111868046, 111869442.
- Globoside => IV4-alpha-Gal-Gb4Cer. UDP-D-galactose + Globoside <=> UDP + IV4-alpha-Gal-Gb4Cer (R11376, EC 2.4.1.228). Catalysed by lactosylceramide 4-alpha-galactosyltransferase: 111861228, 111864855, 111864876, 111864880.
- NORint => NOR2 antigen. UDP-D-galactose + NORint <=> UDP + NOR2 antigen (R11377, EC 2.4.1.228). Catalysed by lactosylceramide 4-alpha-galactosyltransferase: 111861228, 111864855, 111864876, 111864880.
